# RNA processing > RNA 3'-end processing > mRNA polyadenylation > poly(A) RNA polymerase activity > poly(A) RNA polymerase regulatory protein

Organism: Davidia involucrata
Source: MapMan bin assignment (PLAZA 5.0)

Genes assigned to this bin (6):
Dinv21888, Dinv13217, Dinv09015, Dinv34525, Dinv08843, Dinv20967

Identifier: 16.3.1.1.2
Parent bin: RNA processing > RNA 3'-end processing > mRNA polyadenylation > poly(A) RNA polymerase activity
